Ubiquinone biosynthesis in Sphingobium amiense

Class: Cofactor biosynthesis. Proteins placed by automatic annotation (unreviewed entries).

Member: 4-hydroxybenzoate polyprenyltransferase (EC 2.5.1.39). Genes: ubiA (SAMIE_1031880, A0A494WAJ6)
  all-trans-octaprenyl diphosphate + 4-hydroxybenzoate = 4-hydroxy-3-(all-trans-octaprenyl)benzoate + diphosphate [RHEA:27782]
Member: 2-methoxy-6-polyprenyl-1,4-benzoquinol methylase (EC 2.1.1.201); demethylmenaquinone methyltransferase (EC 2.1.1.163). Genes: ubiE (SAMIE_1036130, A0A494WGE9)
  a 2-methoxy-6-(all-trans-polyprenyl)benzene-1,4-diol + S-adenosyl-L-methionine = a 5-methoxy-2-methyl-3-(all-trans-polyprenyl)benzene-1,4-diol + S-adenosyl-L-homocysteine + H(+) [RHEA:28286]
  a 2-demethylmenaquinol + S-adenosyl-L-methionine = a menaquinol + S-adenosyl-L-homocysteine + H(+) [RHEA:42640]
Member: 3-demethylubiquinol 3-O-methyltransferase (EC 2.1.1.64); 2-polyprenyl-6-hydroxyphenol methylase (EC 2.1.1.222). Genes: ubiG (SAMIE_1022030, A0A494WDC4)
  a 3-demethylubiquinol + S-adenosyl-L-methionine = a ubiquinol + S-adenosyl-L-homocysteine + H(+) [RHEA:44380]
  a 3-(all-trans-polyprenyl)benzene-1,2-diol + S-adenosyl-L-methionine = a 2-methoxy-6-(all-trans-polyprenyl)phenol + S-adenosyl-L-homocysteine + H(+) [RHEA:31411]
Member: 3-demethoxyubiquinol 3-hydroxylase (EC 1.14.99.60). Genes: coq7 (SAMIE_1025810, A0A494WDW1)
  a 5-methoxy-2-methyl-3-(all-trans-polyprenyl)benzene-1,4-diol + AH2 + O2 = a 3-demethylubiquinol + A + H2O [RHEA:50908]
Other members. Genes: SAMIE_1031840 (A0A494W507), SAMIE_1036120 (A0A494W773)
